AGORA2 Oligella urethralis DSM 7531: Peptide metabolism
Organism: Oligella urethralis DSM 7531
18 reactions and 5 genes.
Reactions are grouped by the subsystem they have in other AGORA2 strains.

reaction | equation | compartment | EC | gene rule | PMID
Hydrolysis of L-alanyl-L-aspartate | L-alanyl-L-aspartate + Water <-> L-alanine + L-aspartate | cytoplasm | 3.4.11.23 | A3GA_RS0106650 or A3GA_RS0105555 or A3GA_RS0101845 or A3GA_RS0106560 or A3GA_RS0108815 or A3GA_RS0108815 or A3GA_RS0106560 | -
Hydrolysis of L-alanyl-L-glutamine | L-alanyl-L-glutamine + Water <-> L-alanine + L-glutamine | cytoplasm | 3.4.11.23 | A3GA_RS0106650 or A3GA_RS0105555 or A3GA_RS0101845 or A3GA_RS0108815 or A3GA_RS0106560 or A3GA_RS0108815 or A3GA_RS0106560 | -
Hydrolysis of L-alanyl-L-glutamate | L-alanyl-L-glutamate + Water <-> L-alanine + L-glutamate | cytoplasm | 3.4.11.23 | A3GA_RS0106650 or A3GA_RS0105555 or A3GA_RS0101845 or A3GA_RS0106560 or A3GA_RS0108815 or A3GA_RS0108815 or A3GA_RS0106560 | -
Hydrolysis of L-alanylglycine | L-alanylglycine + Water <-> L-alanine + Glycine | cytoplasm | 3.4.11.23 | A3GA_RS0106650 or A3GA_RS0105555 or A3GA_RS0101845 or A3GA_RS0108815 or A3GA_RS0106560 or A3GA_RS0108815 or A3GA_RS0106560 | -
Hydrolysis of L-alanyl-L-histidine | L-alanyl-L-histidine + Water <-> L-alanine + L-histidine | cytoplasm | 3.4.11.23 | A3GA_RS0106650 or A3GA_RS0105555 or A3GA_RS0101845 or A3GA_RS0106560 or A3GA_RS0108815 or A3GA_RS0108815 or A3GA_RS0106560 | -
Hydrolysis of L-alanyl-L-leucine | L-alanyl-L-leucine + Water <-> L-alanine + L-leucine | cytoplasm | 3.4.11.23 | A3GA_RS0106650 or A3GA_RS0105555 or A3GA_RS0101845 or A3GA_RS0108815 or A3GA_RS0106560 or A3GA_RS0106560 or A3GA_RS0108815 | -
Hydrolysis of L-alanyl-L-threonine | L-alanyl-L-threonine + Water <-> L-alanine + L-threonine | cytoplasm | 3.4.11.23 | A3GA_RS0106650 or A3GA_RS0105555 or A3GA_RS0101845 or A3GA_RS0108815 or A3GA_RS0106560 or A3GA_RS0106560 or A3GA_RS0108815 | -
Hydrolysis of L-methionyl-L-alanine | Water + L-methionyl-L-alanine <-> L-alanine + L-methionine | cytoplasm | 3.4.11.23 | A3GA_RS0106650 or A3GA_RS0105555 or A3GA_RS0101845 or A3GA_RS0108815 or A3GA_RS0106560 or A3GA_RS0108815 or A3GA_RS0106560 | -
Hydrolysis of Glycyl-L-methionine | Glycyl-L-methionine + Water <-> Glycine + L-methionine | cytoplasm | 3.4.11.23 | A3GA_RS0106650 or A3GA_RS0105555 or A3GA_RS0101845 or A3GA_RS0106560 or A3GA_RS0108815 or A3GA_RS0106560 or A3GA_RS0108815 | -
Hydrolysis of Glycyl-L-asparagine | Glycyl-L-asparagine + Water <-> L-asparagine + Glycine | cytoplasm | 3.4.11.23 | A3GA_RS0106650 or A3GA_RS0105555 or A3GA_RS0101845 or A3GA_RS0106560 or A3GA_RS0108815 or A3GA_RS0108815 or A3GA_RS0106560 | -
Hydrolysis of Glycyl-L-aspartate | Glycyl-L-aspartate + Water <-> L-aspartate + Glycine | cytoplasm | 3.4.11.23 | A3GA_RS0106650 or A3GA_RS0105555 or A3GA_RS0101845 or A3GA_RS0106560 or A3GA_RS0108815 or A3GA_RS0108815 or A3GA_RS0106560 | -
Hydrolysis of Glycyl-L-glutamine | Glycyl-L-glutamine + Water <-> L-glutamine + Glycine | cytoplasm | 3.4.11.23 | A3GA_RS0106650 or A3GA_RS0105555 or A3GA_RS0101845 or A3GA_RS0106560 or A3GA_RS0108815 or A3GA_RS0106560 or A3GA_RS0108815 | -
Hydrolysis of Glycyl-L-glutamate | Glycyl-L-glutamate + Water <-> L-glutamate + Glycine | cytoplasm | 3.4.11.23 | A3GA_RS0106650 or A3GA_RS0105555 or A3GA_RS0101845 or A3GA_RS0106560 or A3GA_RS0108815 or A3GA_RS0106560 or A3GA_RS0108815 | -
Hydrolysis of Glycylleucine | Glycylleucine + Water <-> Glycine + L-leucine | cytoplasm | 3.4.11.2 | A3GA_RS0106650 or A3GA_RS0105555 or A3GA_RS0101845 or A3GA_RS0106560 or A3GA_RS0108815 or A3GA_RS0108815 or A3GA_RS0106560 | -
Hydrolysis of Glycylphenylalanine | Glycylphenylalanine + Water <-> Glycine + L-phenylalanine | cytoplasm | 3.4.11.2 | A3GA_RS0106650 or A3GA_RS0105555 or A3GA_RS0101845 or A3GA_RS0106560 or A3GA_RS0108815 or A3GA_RS0108815 or A3GA_RS0106560 | -
Hydrolysis of Prolylglycine | Glycylproline + Water <-> Glycine + L-proline | cytoplasm | 3.4.13.18 | A3GA_RS0106650 or A3GA_RS0105555 or A3GA_RS0101845 or A3GA_RS0106560 or A3GA_RS0108815 or A3GA_RS0106560 or A3GA_RS0108815 | -
Hydrolysis of Glycyl-L-tyrosine | Glycyl-L-tyrosine + Water <-> Glycine + L-tyrosine | cytoplasm | 3.4.11.23 | A3GA_RS0106650 or A3GA_RS0105555 or A3GA_RS0101845 or A3GA_RS0106560 or A3GA_RS0108815 or A3GA_RS0106560 or A3GA_RS0108815 | -
Gly-Cys aminopeptidase | Gly-Cys + Water -> L-cysteine + Glycine | cytoplasm | - | A3GA_RS0106650 or A3GA_RS0105555 or A3GA_RS0101845 or A3GA_RS0106560 or A3GA_RS0108815 or A3GA_RS0106560 or A3GA_RS0108815 | -